Acetyl-CoA biosynthesis in Amphritea atlantica

Class: Metabolic intermediate biosynthesis. Proteins placed by automatic annotation (unreviewed entries).

Sub-pathway: acetyl-CoA from acetate
Step 1 of 2: acetate kinase (EC 2.7.2.1). Genes: ackA (SAMN03080615_03029, A0A1H9JI00)
  acetate + ATP = acetyl phosphate + ADP [RHEA:11352]
Step 2 of 2: phosphate acetyltransferase (EC 2.3.1.8). Genes: SAMN03080615_01810 (A0A1H9GPH1)
  acetyl-CoA + phosphate = acetyl phosphate + CoA [RHEA:19521]
